# Oxidative phosphorylation - Paenibacillus thiaminolyticus
KEGG pathway pthi00190
Organism: Paenibacillus thiaminolyticus (Prokaryotes > Bacteria > Bacilli > Paenibacillus)
The steps and any description are KEGG's general ones. This genome's genes are matched to them by orthology.
Class: Metabolism > Energy metabolism

Reactions:
* Succinate + Quinone => Fumarate + Hydroquinone. Quinone + Succinate <=> Hydroquinone + Fumarate (R02164, EC 1.3.5.1). Catalysed by succinate dehydrogenase flavoprotein subunit: sdhA (NDS46_06950); succinate dehydrogenase iron-sulfur subunit: sdhB (NDS46_06955); succinate dehydrogenase cytochrome b subunit: NDS46_06945.
* Ubiquinone + NADH + H+ => Ubiquinol + NAD+. Ubiquinone + NADH + H+ + 4 H+ <=> Ubiquinol + NAD+ + 4 H+ (R11945, EC 7.1.1.2). Catalysed by NADH-quinone oxidoreductase subunit A: NDS46_27620; NADH-quinone oxidoreductase subunit B: NDS46_27615; NADH-quinone oxidoreductase subunit D: NDS46_27605; NADH-quinone oxidoreductase subunit H: nuoH (NDS46_27600); NADH-quinone oxidoreductase subunit I: nuoI (NDS46_27595); NADH-quinone oxidoreductase subunit J: NDS46_27590; NADH-quinone oxidoreductase subunit K: nuoK (NDS46_27585); NADH-quinone oxidoreductase subunit L: nuoL (NDS46_27580); NADH-quinone oxidoreductase subunit M: NDS46_27575; NADH-quinone oxidoreductase subunit N: NDS46_27570.

Other genes on the map:
* NDS46_06710: NAD(P)/FAD-dependent oxidoreductase [K03885; EC 1.6.5.9]
* NDS46_06805: NAD(P)/FAD-dependent oxidoreductase [K03885; EC 1.6.5.9]
* NDS46_28055: FAD-dependent oxidoreductase [K03885; EC 1.6.5.9]
* NDS46_17710: ubiquinol-cytochrome c reductase iron-sulfur subunit [K03886; EC 7.1.1.8]
* NDS46_17705: cytochrome b6 [K03887; EC 7.1.1.8]
* NDS46_17700: c-type cytochrome [K03888; EC 7.1.1.8]
* cyoE (NDS46_06450): heme o synthase [K02257; EC 2.5.1.141]
* cyoD (NDS46_16065): cytochrome o ubiquinol oxidase subunit IV [K02300]
* NDS46_02415: cytochrome C oxidase subunit IV family protein [K02277; EC 7.1.1.9]
* NDS46_02410: cytochrome (ubi)quinol oxidase subunit III [K02276; EC 7.1.1.9]
* ctaD (NDS46_02405): cytochrome c oxidase subunit I [K02274; EC 7.1.1.9]
* coxB (NDS46_02400): cytochrome c oxidase subunit II [K02275; EC 7.1.1.9]
* NDS46_06590: COX15/CtaA family protein [K02259; EC 1.17.99.9]
* NDS46_16090: COX15/CtaA family protein [K02259; EC 1.17.99.9]
* qoxD (NDS46_28970): cytochrome aa3 quinol oxidase subunit IV [K02829; EC 7.1.1.5]
* qoxC (NDS46_28965): cytochrome aa3 quinol oxidase subunit III [K02828; EC 7.1.1.5]
* NDS46_16075: cbb3-type cytochrome c oxidase subunit I [K02827; EC 7.1.1.5]
* qoxB (NDS46_28960): cytochrome aa3 quinol oxidase subunit I [K02827; EC 7.1.1.5]
* qoxA (NDS46_28955): cytochrome aa3 quinol oxidase subunit II [K02826; EC 7.1.1.5]
* cyoC (NDS46_16070): cytochrome o ubiquinol oxidase subunit III [K02299]
* cyoA (NDS46_16080): ubiquinol oxidase subunit II [K02297; EC 7.1.1.3]
* NDS46_21310: cytochrome ubiquinol oxidase subunit I [K00425; EC 7.1.1.7]
* NDS46_25260: cytochrome ubiquinol oxidase subunit I [K00425; EC 7.1.1.7]
* NDS46_28720: cytochrome ubiquinol oxidase subunit I [K00425; EC 7.1.1.7]
* NDS46_02245: cytochrome d ubiquinol oxidase subunit II [K00426; EC 7.1.1.7]
* NDS46_21315: cytochrome d ubiquinol oxidase subunit II [K00426; EC 7.1.1.7]
* NDS46_25265: cytochrome d ubiquinol oxidase subunit II [K00426; EC 7.1.1.7]
* cydB (NDS46_28715): cytochrome d ubiquinol oxidase subunit II [K00426; EC 7.1.1.7]
* atpA (NDS46_27640): F0F1 ATP synthase subunit alpha [K02111; EC 7.1.2.2, 7.2.2.1]
* atpD (NDS46_27630): F0F1 ATP synthase subunit beta [K02112; EC 7.1.2.2, 7.2.2.1]
* NDS46_03170: hypothetical protein [K02112; EC 7.1.2.2, 7.2.2.1]
* atpG (NDS46_27635): ATP synthase F1 subunit gamma [K02115]
* NDS46_27645: F0F1 ATP synthase subunit delta [K02113]
* NDS46_27625: F0F1 ATP synthase subunit epsilon [K02114]
* atpB (NDS46_27660): F0F1 ATP synthase subunit A [K02108]
* atpF (NDS46_27650): F0F1 ATP synthase subunit B [K02109]
* atpE (NDS46_27655): F0F1 ATP synthase subunit C [K02110]
* NDS46_18005: inorganic diphosphatase [K01507; EC 3.6.1.1]
* NDS46_24790: manganese-dependent inorganic pyrophosphatase [K15986; EC 3.6.1.1]
* ppaX (NDS46_00940): pyrophosphatase PpaX [K06019; EC 3.6.1.1]

Compounds on the reference map, across all species:
H2O; ATP; NAD+; NADH; Oxygen; ADP; Orthophosphate; Diphosphate; Succinate; H+; Fumarate; Triphosphate

Modules complete in this genome:
* Cytochrome bc1 complex respiratory unit (M00151)
* Cytochrome c oxidase, prokaryotes (M00155)
* Cytochrome aa3-600 menaquinol oxidase (M00416)
* F-type ATPase, prokaryotes and chloroplasts (M00157)
